Path2Models BMID000000142784: Biosynthesis of ansamycins
Organism: Leishmania mexicana (strain MHOM/GT/2001/U1103)
1 reaction and 1 gene.
The model assigns no subsystems; reactions are grouped by the KEGG pathway of their KEGG reaction, so a group may be only a fragment of its pathway. Arrows are two-way because the pipeline did not curate directions.

reaction | equation | compartment | EC | gene rule | PMID
MNXR60191_i: sedoheptulose-7-phosphate:D-glyceraldehyde-3-phosphate glycolaldehydetransferase | sedoheptulose 7-phosphate(2-) + 1-deoxy-1-imino-D-erythrose 4-phosphate <-> 3-amino-3-deoxy-D-fructose 6-phosphate + D-ribose 5-phosphate | intracellular | 2.2.1.-, 2.2.1.1 | LMXM_24_2060 | -